Organism: Rattus norvegicus (translated from human by orthology)

Regulation collected from pathway and interaction resources:
1. A6KSF8 acts on [this gene product] [HPRD, PhosphoPoint, SPIKE; PMID 16169070, 17145710]
2. Myc (Myc proto-oncogene protein) inhibits [this gene product] [SPIKE; PMID 17093053]
3. Signalling regulators without a cited paper, each activates [this gene product]: A6J6S3 [KEGG]
4. Foxp3 regulates transcription of [this gene product] [HTRIdb; PMID 20554955]
5. Binding partners, no direction known: Cep126 [HPRD, SPIKE; PMID 16169070, 17145710]; Pipox [HPRD, SPIKE; PMID 16169070, 17145710]; Prss23 [HPRD, SPIKE; PMID 16169070, 17145710]

Target: Odf2l
Identifier: A0A0G2K7F1